Pathway: Carotenoid biosynthesis - Kitasatospora aureofaciens
KEGG pathway kau00906
Organism: Kitasatospora aureofaciens (Prokaryotes > Bacteria > Actinomycetota > Kitasatospora)
Derived from the reference map by orthology, which does not show that the pathway is active here.
Class: Metabolism > Metabolism of terpenoids and polyketides

[Lycopene biosynthesis, geranylgeranyl-PP => lycopene (module M00097, complete in this genome)]
(1) Geranylgeranyl diphosphate => Prephytoene diphosphate. 2 Geranylgeranyl diphosphate <=> Diphosphate + Prephytoene diphosphate (R02065, EC 2.5.1.32). Catalysed by 15-cis-phytoene synthase: B6264_00560, B6264_24025.
(2) Prephytoene diphosphate => 15-cis-Phytoene. Prephytoene diphosphate <=> Diphosphate + 15-cis-Phytoene (R04218, EC 2.5.1.32). Catalysed by 15-cis-phytoene synthase: B6264_00560, B6264_24025.
(3) 15-cis-Phytoene => 15,9'-dicis-Phytofluene. Reaction R09653. No gene is listed for this step.
(4) 15,9'-dicis-Phytofluene => 9,15,9'-tricis-zeta-Carotene. Reaction R09654. No gene is listed for this step.
(5) 9,15,9'-tricis-zeta-Carotene => 9,9'-dicis-zeta-Carotene. Reaction R09655. No gene is listed for this step.
(6) 9,9'-dicis-zeta-Carotene => 7,9,9'-tricis-Neurosporene. Reaction R09656. No gene is listed for this step.
(7) 7,9,9'-tricis-Neurosporene => 7,9,7',9'-tetracis-Lycopene. Reaction R09658. No gene is listed for this step.
(8) 7,9,7',9'-tetracis-Lycopene => Lycopene. Reaction R07512. No gene is listed for this step.
(9) From the product of step 2: 15-cis-Phytoene => all-trans-Phytofluene. 15-cis-Phytoene + Acceptor <=> all-trans-Phytofluene + Reduced acceptor (R09692, EC 1.3.99.28, 1.3.99.29, 1.3.99.31). Catalysed by phytoene desaturase: B6264_24030.
(10) all-trans-Phytofluene => all-trans-zeta-Carotene. all-trans-Phytofluene + Acceptor <=> all-trans-zeta-Carotene + Reduced acceptor (R04787, EC 1.3.99.28, 1.3.99.29, 1.3.99.31). Catalysed by phytoene desaturase: B6264_24030.
(11) all-trans-zeta-Carotene => all-trans-Neurosporene. all-trans-zeta-Carotene + Reduced acceptor + Oxygen <=> all-trans-Neurosporene + 2 H2O + Acceptor (R04798, EC 1.3.99.26, 1.3.99.28, 1.3.99.31). Catalysed by phytoene desaturase: B6264_24030.
(12) all-trans-Neurosporene => Lycopene. all-trans-Neurosporene + Reduced acceptor + Oxygen <=> Lycopene + Acceptor + 2 H2O (R04800, EC 1.3.99.26, 1.3.99.31). Catalysed by phytoene desaturase: B6264_24030.

[Zeaxanthin biosynthesis, lycopene => beta-carotene => zeaxanthin (module M01045, partly present)]
(1) Lycopene <=> gamma-Carotene (R05341, EC 5.5.1.19). Catalysed by lycopene beta-cyclase: B6264_24005.
(2) gamma-Carotene <=> beta-Carotene (R03824, EC 5.5.1.19). Catalysed by lycopene beta-cyclase: B6264_24005.
(3) beta-Carotene => beta-Cryptoxanthin. Reaction R07558. No gene is listed for this step.
(4) beta-Cryptoxanthin => Zeaxanthin. Reaction R07559. No gene is listed for this step.

[Further reactions]
- delta-Carotene <=> alpha-Carotene (R06962, EC 5.5.1.19). Catalysed by lycopene beta-cyclase: B6264_24005.
- Prephytoene diphosphate => 15-cis-Phytoene. Prephytoene diphosphate <=> all-trans-Phytoene + Diphosphate (R07270, EC 2.5.1.32). Catalysed by 15-cis-phytoene synthase: B6264_00560, B6264_24025.
- all-trans-Neurosporene <=> beta-Zeacarotene (R04801, EC 5.5.1.19). Catalysed by lycopene beta-cyclase: B6264_24005.
- beta-Zeacarotene <=> 7,8-Dihydro-beta-carotene (R07856, EC 5.5.1.19). Catalysed by lycopene beta-cyclase: B6264_24005.
- gamma-Carotene => Chlorobactene. gamma-Carotene + 2 Acceptor <=> Chlorobactene + 2 Reduced acceptor (R07541, EC 1.3.99.39). Catalysed by carotenoid phi-ring synthase / carotenoid chi-ring synthase: B6264_24015.
- beta-Carotene => beta-Isorenieratene. beta-Carotene + 2 Acceptor <=> beta-Isorenieratene + 2 Reduced acceptor (R07857, EC 1.3.99.39). Catalysed by carotenoid phi-ring synthase / carotenoid chi-ring synthase: B6264_24015.
- beta-Isorenieratene => Isorenieratene. beta-Isorenieratene + 2 Acceptor <=> Isorenieratene + 2 Reduced acceptor (R07858, EC 1.3.99.39). Catalysed by carotenoid phi-ring synthase / carotenoid chi-ring synthase: B6264_24015.

[Modules complete in this genome]
- Lycopene biosynthesis, geranylgeranyl-PP => lycopene (M00097)
